Protein biosynthesis > organelle machinery > mitochondrial ribosome > small ribosomal subunit proteome > component mtRPS6
Tripterygium wilfordii, MapMan bin assignment (PLAZA 5.0)

Identifier: 17.7.1.2.5
Parent bin: Protein biosynthesis > organelle machinery > mitochondrial ribosome > small ribosomal subunit proteome

Genes assigned to this bin (1):
- TWI34G2008
